A KEGG organism pathway
Organism: Sphaerotilus sulfidivorans (Prokaryotes > Bacteria > Betaproteobacteria > Sphaerotilus)
Derived from the reference map by orthology, which does not show that the pathway is active here.

Reactions
  Propanoyl-CoA <=> Propenoyl-CoA. Electron-transferring flavoprotein + Propanoyl-CoA <=> Reduced electron-transferring flavoprotein + Propenoyl-CoA (R04432, EC 1.3.8.1). Catalysed by butyryl-CoA dehydrogenase: EWH46_17945.
  Propenoyl-CoA <=> 3-Hydroxypropionyl-CoA. 3-Hydroxypropionyl-CoA <=> Propenoyl-CoA + H2O (R03045, EC 4.2.1.17). Catalysed by enoyl-CoA hydratase: EWH46_01130, EWH46_19535.
  3-Oxopropanoate => Acetyl-CoA. 3-Oxopropanoate + CoA + NAD+ <=> Acetyl-CoA + CO2 + NADH + H+ (R00705, EC 1.2.1.18, 1.2.1.27). Catalysed by malonate-semialdehyde dehydrogenase (acetylating) / methylmalonate-semialdehyde dehydrogenase: EWH46_12770.
  3-Oxopropanoate => Acetyl-CoA. 3-Oxopropanoate + CoA + NADP+ <=> Acetyl-CoA + CO2 + NADPH + H+ (R00706, EC 1.2.1.18). Catalysed by malonate-semialdehyde dehydrogenase (acetylating) / methylmalonate-semialdehyde dehydrogenase: EWH46_12770.
  3-Oxopropanoate <=> beta-Alanine. L-Alanine + 3-Oxopropanoate <=> Pyruvate + beta-Alanine (R00907, EC 2.6.1.18). Catalysed by beta-alanine--pyruvate transaminase: EWH46_00810.
  beta-Alanine => Pantothenate. ATP + (R)-Pantoate + beta-Alanine <=> AMP + Diphosphate + Pantothenate (R02473, EC 6.3.2.1). Catalysed by pantoate--beta-alanine ligase: EWH46_03820.
  L-Aspartate => beta-Alanine. L-Aspartate <=> beta-Alanine + CO2 (R00489, EC 4.1.1.11). Catalysed by aspartate 1-decarboxylase: EWH46_12355.
  3-Ureidopropionate <=> beta-Alanine. 3-Ureidopropionate + H2O <=> beta-Alanine + CO2 + Ammonia (R00905, EC 3.5.1.6). Catalysed by beta-ureidopropionase / N-carbamoyl-L-amino-acid hydrolase: uraD (EWH46_09825).

Name of this pathway: beta-Alanine metabolism - Sphaerotilus sulfidivorans
KEGG pathway snn00410
Class: Metabolism > Metabolism of other amino acids
